Organism: Chenopodium quinoa
Source: MapMan bin assignment (MapMan store resource 546)

Genes assigned to this bin (2):
- aur62011627-ra
- aur62016441-ra

MapMan bin: Carbohydrate metabolism > starch metabolism > granule initiation > initiation factor (MFP1)
Identifier: 3.2.1.4
Parent bin: Carbohydrate metabolism > starch metabolism > granule initiation
